Thiamine diphosphate biosynthesis in Corynebacterium doosanense CAU 212 = DSM 45436

Class: Cofactor biosynthesis. Proteins placed by automatic annotation (unreviewed entries).

Sub-pathway: 4-methyl-5-(2-phosphoethyl)-thiazole from 5-(2-hydroxyethyl)-4-methylthiazole
Step 1 of 1: hydroxyethylthiazole kinase (EC 2.7.1.50). Genes: thiM (CDOO_11530, A0A097II61)
  5-(2-hydroxyethyl)-4-methylthiazole + ATP = 4-methyl-5-(2-phosphooxyethyl)-thiazole + ADP + H(+) [RHEA:24212]

Sub-pathway: thiamine phosphate from 4-amino-2-methyl-5-diphosphomethylpyrimidine and 4-methyl-5-(2-phosphoethyl)-thiazole
Step 1 of 1: thiamine phosphate synthase (EC 2.5.1.3); hydroxymethylpyrimidine kinase (EC 2.7.1.49); phosphooxymethylpyrimidine kinase (EC 2.7.4.7). Genes: CDOO_06565 (A0A097IFP4)
  2-[(2R,5Z)-2-carboxy-4-methylthiazol-5(2H)-ylidene]ethyl phosphate + 4-amino-2-methyl-5-(diphosphooxymethyl)pyrimidine + 2 H(+) = thiamine phosphate + CO2 + diphosphate [RHEA:47844]
  2-(2-carboxy-4-methylthiazol-5-yl)ethyl phosphate + 4-amino-2-methyl-5-(diphosphooxymethyl)pyrimidine + 2 H(+) = thiamine phosphate + CO2 + diphosphate [RHEA:47848]
  4-methyl-5-(2-phosphooxyethyl)-thiazole + 4-amino-2-methyl-5-(diphosphooxymethyl)pyrimidine + H(+) = thiamine phosphate + diphosphate [RHEA:22328]
  4-amino-5-hydroxymethyl-2-methylpyrimidine + ATP = 4-amino-2-methyl-5-(phosphooxymethyl)pyrimidine + ADP + H(+) [RHEA:23096]
  4-amino-2-methyl-5-(phosphooxymethyl)pyrimidine + ATP = 4-amino-2-methyl-5-(diphosphooxymethyl)pyrimidine + ADP [RHEA:19893]
Step 1 of 1: thiamine phosphate synthase (EC 2.5.1.3). Genes: thiE (CDOO_11525, A0A097II79)
  2-(2-carboxy-4-methylthiazol-5-yl)ethyl phosphate + 4-amino-2-methyl-5-(diphosphooxymethyl)pyrimidine + 2 H(+) = thiamine phosphate + CO2 + diphosphate [RHEA:47848]
  2-[(2R,5Z)-2-carboxy-4-methylthiazol-5(2H)-ylidene]ethyl phosphate + 4-amino-2-methyl-5-(diphosphooxymethyl)pyrimidine + 2 H(+) = thiamine phosphate + CO2 + diphosphate [RHEA:47844]
  4-methyl-5-(2-phosphooxyethyl)-thiazole + 4-amino-2-methyl-5-(diphosphooxymethyl)pyrimidine + H(+) = thiamine phosphate + diphosphate [RHEA:22328]
Step 1 of 1: thiamine phosphate synthase (EC 2.5.1.3); hydroxymethylpyrimidine kinase (EC 2.7.1.49); phosphooxymethylpyrimidine kinase (EC 2.7.4.7). Genes: CDOO_11520 (A0A097II58)
  2-(2-carboxy-4-methylthiazol-5-yl)ethyl phosphate + 4-amino-2-methyl-5-(diphosphooxymethyl)pyrimidine + 2 H(+) = thiamine phosphate + CO2 + diphosphate [RHEA:47848]
  2-[(2R,5Z)-2-carboxy-4-methylthiazol-5(2H)-ylidene]ethyl phosphate + 4-amino-2-methyl-5-(diphosphooxymethyl)pyrimidine + 2 H(+) = thiamine phosphate + CO2 + diphosphate [RHEA:47844]
  4-methyl-5-(2-phosphooxyethyl)-thiazole + 4-amino-2-methyl-5-(diphosphooxymethyl)pyrimidine + H(+) = thiamine phosphate + diphosphate [RHEA:22328]
  4-amino-5-hydroxymethyl-2-methylpyrimidine + ATP = 4-amino-2-methyl-5-(phosphooxymethyl)pyrimidine + ADP + H(+) [RHEA:23096]
  4-amino-2-methyl-5-(phosphooxymethyl)pyrimidine + ATP = 4-amino-2-methyl-5-(diphosphooxymethyl)pyrimidine + ADP [RHEA:19893]

Sub-pathway: thiamine diphosphate from thiamine phosphate
Step 1 of 1: thiamine-phosphate kinase (EC 2.7.4.16). Genes: thiL (CDOO_06665, A0A097IFR7)
  thiamine phosphate + ATP = thiamine diphosphate + ADP [RHEA:15913]
